Flp/Tad pili in Candidatus Symbiobacter mobilis CR

Genome GCF_000477435.1 (Betaproteobacteria); 1 of 12 orthologous groups present.

- TadD, Flp/Tad pilus assembly pilotin TadD, contains TPR repeats (COG5010): CENROD_RS01015 (WP_022771195.1, 2247 aa), CENROD_RS04240 (WP_041193261.1, 537 aa), CENROD_RS05275 (WP_187292338.1, 580 aa), CENROD_RS07995 (WP_022774146.1, 555 aa), CENROD_RS10420 (WP_022775910.1, 805 aa), CENROD_RS12260 (WP_022771185.1, 1286 aa)
Not found in this genome: CpaA (COG4960), CpaB (COG3745), CpaC (COG4964), CpaE (COG4963), CpaF (COG4962), Flp (COG3847), RcpB (COG6008), TadB (COG4965), TadC (COG2064), TadE (COG4961), TadF (COG6007)
